Purine nucleoside salvage in Parapedobacter koreensis

Class: Purine metabolism. Proteins placed by automatic annotation (unreviewed entries).

Other members. Genes: SAMN05421740_11074 (A0A1H7T5G0)
